Biosynthesis of enediyne antibiotics - Bradyrhizobium brasilense CB627
KEGG pathway bbra01059
Organism: Bradyrhizobium brasilense CB627 (Prokaryotes > Bacteria > Alphaproteobacteria > Bradyrhizobium)
The steps and any description are KEGG's general ones. This genome's genes are matched to them by orthology.
Class: Metabolism > Metabolism of terpenoids and polyketides

Enediyne natural products are potent antitumor antibiotics produced by a variety of Actinomycetes. Enediyne has a unique structure consisting of three building blocks: aromatic, sugar and enediyne core. The enediyne core contains two acetylenic groups conjugated to a double bond in a 9- or 10-membered ring, and it is synthesized by an iterative type I polyketide synthase and other tailoring proteins. The 10-membered enediyne such as calicheamicin also contains an allylic trisulfide group, which acts as a trigger for diradical formation. This diagram shows the biosynthesis of C-1027, maduropeptin, neocarzinostatin, kedarcidin and calicheamicin. Some aromatic moieties are synthesized via iterative type I polyketide synthases, and others are derived from chorismate and aromatic amino acids such as tyrosine and azatyrosine. Finally, the aromatic and sugar building blocks are attached to the enediyne core by acyltransferases, condensation enzymes and glucosyltransferases.

## Genes
* QA636_14510: epoxide hydrolase [K21159]
